Organism: Cephalopterus ornatus. Proteins placed by automatic annotation (unreviewed entries).

Sub-pathway: 5-amino-1-(5-phospho-D-ribosyl)imidazole from N(2)-formyl-N(1)-(5-phospho-D-ribosyl)glycinamide
Step 2 of 2: phosphoribosylformylglycinamidine cyclo-ligase (EC 6.3.3.1); phosphoribosylamine--glycine ligase (EC 6.3.4.13); phosphoribosylglycinamide formyltransferase 1 (EC 2.1.2.2). Genes: Gart (CEPORN_R08393, A0A7K5TLM4)
  2-formamido-N(1)-(5-O-phospho-beta-D-ribosyl)acetamidine + ATP = 5-amino-1-(5-phospho-beta-D-ribosyl)imidazole + ADP + phosphate + H(+) [RHEA:23032]
  5-phospho-beta-D-ribosylamine + glycine + ATP = N(1)-(5-phospho-beta-D-ribosyl)glycinamide + ADP + phosphate + H(+) [RHEA:17453]
  N(1)-(5-phospho-beta-D-ribosyl)glycinamide + (6R)-10-formyltetrahydrofolate = N(2)-formyl-N(1)-(5-phospho-beta-D-ribosyl)glycinamide + (6S)-5,6,7,8-tetrahydrofolate + H(+) [RHEA:15053]

Sub-pathway: 5-amino-1-(5-phospho-D-ribosyl)imidazole-4-carboxamide from 5-amino-1-(5-phospho-D-ribosyl)imidazole-4-carboxylate
Step 2 of 2: adenylosuccinate lyase (EC 4.3.2.2). Genes: Adsl (CEPORN_R10629, A0A7K5TNM7)
  N(6)-(1,2-dicarboxyethyl)-AMP = fumarate + AMP [RHEA:16853]
  (2S)-2-[5-amino-1-(5-phospho-beta-D-ribosyl)imidazole-4-carboxamido]succinate = 5-amino-1-(5-phospho-beta-D-ribosyl)imidazole-4-carboxamide + fumarate [RHEA:23920]

Sub-pathway: IMP from 5-formamido-1-(5-phospho-D-ribosyl)imidazole-4-carboxamide
Step 1 of 1: IMP cyclohydrolase (EC 3.5.4.10); phosphoribosylaminoimidazolecarboxamide formyltransferase (EC 2.1.2.3). Genes: Atic (CEPORN_R00559, A0A7K5U3D1)
  IMP + H2O = 5-formamido-1-(5-phospho-D-ribosyl)imidazole-4-carboxamide [RHEA:18445]
  (6R)-10-formyltetrahydrofolate + 5-amino-1-(5-phospho-beta-D-ribosyl)imidazole-4-carboxamide = 5-formamido-1-(5-phospho-D-ribosyl)imidazole-4-carboxamide + (6S)-5,6,7,8-tetrahydrofolate [RHEA:22192]
  10-formyldihydrofolate + 5-amino-1-(5-phospho-beta-D-ribosyl)imidazole-4-carboxamide = 5-formamido-1-(5-phospho-D-ribosyl)imidazole-4-carboxamide + 7,8-dihydrofolate [RHEA:59144]

Not placed at a step:
Other members. Genes: Airc (CEPORN_R09776, A0A7K5U3X5)

Pathway: IMP biosynthesis via de novo pathway (purine metabolism) in Cephalopterus ornatus.
